Pentose phosphate pathway in Pseudomonas lutea DSM 17257
Subsystem of EMBL GEMs Pseudomonas lutea DSM 17257, a genome-scale metabolic model of Pseudomonas lutea DSM 17257. It holds 12 reactions and 17 genes.
The model file names no subsystems; reactions are grouped by the subsystem or pathway that their identifiers have in BiGG, VMH, KEGG or MetaCyc, so a group may be only a fragment of its pathway.

1. Glucose 6-phosphate dehydrogenase (G6PDH2r), EC 1.1.1.49
   D-Glucose 6-phosphate + NADP+ ⇌ 6-phospho-D-glucono-1,5-lactone + H+ + NADPH  (cytosol)
   Genes: WP_037010620.1 or WP_037014832.1

2. 6-phosphogluconolactonase (PGL), EC 3.1.1.31
   6-phospho-D-glucono-1,5-lactone + H2O → 6-Phospho-D-gluconate + H+  (cytosol)
   Genes: WP_037010141.1 or WP_037014830.1

3. 6-phosphogluconate dehydratase (EDD), EC 4.2.1.12
   6-Phospho-D-gluconate → 2-Dehydro-3-deoxy-D-gluconate 6-phosphate + H2O  (cytosol)
   Genes: WP_037014859.1 or WP_037018983.1

4. 2-dehydro-3-deoxy-phosphogluconate aldolase (EDA), EC 4.1.2.55
   2-Dehydro-3-deoxy-D-gluconate 6-phosphate → Glyceraldehyde 3-phosphate + Pyruvate  (cytosol)
   Genes: WP_037014828.1

5. Transaldolase (TALA), EC 2.2.1.2
   Glyceraldehyde 3-phosphate + Sedoheptulose 7-phosphate ⇌ D-Erythrose 4-phosphate + D-Fructose 6-phosphate  (cytosol)
   Genes: WP_037009277.1 or WP_052075277.1

6. Transketolase (TKT2), EC 2.2.1.1
   D-Erythrose 4-phosphate + D-Xylulose 5-phosphate ⇌ D-Fructose 6-phosphate + Glyceraldehyde 3-phosphate  (cytosol)
   Genes: WP_037018962.1 or WP_081955423.1 or (WP_037010457.1 and WP_037010458.1)

7. Transketolase (TKT1), EC 2.2.1.1
   Alpha-D-Ribose 5-phosphate + D-Xylulose 5-phosphate ⇌ Glyceraldehyde 3-phosphate + Sedoheptulose 7-phosphate  (cytosol)
   Genes: WP_037018962.1 or WP_081955423.1 or (WP_037010457.1 and WP_037010458.1)

8. Phosphogluconate dehydrogenase (GND), EC 1.1.1.44
   6-Phospho-D-gluconate + NADP+ → CO2 + NADPH + D-Ribulose 5-phosphate  (cytosol)
   Genes: WP_037010623.1

9. Ribulose 5-phosphate 3-epimerase (RPE), EC 5.1.3.1
   D-Ribulose 5-phosphate ⇌ D-Xylulose 5-phosphate  (cytosol)
   Genes: WP_037019180.1

10. Ribose-5-phosphate isomerase (RPI), EC 5.3.1.6
   Alpha-D-Ribose 5-phosphate ⇌ D-Ribulose 5-phosphate  (cytosol)
   Genes: WP_037016182.1

11. Glucose 6 phosphate isomerase (G6PI), EC 5.3.1.9
   D-Glucose 6-phosphate ⇌ Beta D glucose 6 phosphate  (cytosol)
   Genes: WP_037018137.1

12. Beta-D-Glucose-6-phosphate NADP+ 1-oxoreductase (G6PBDH), EC 1.1.1.49
   NADP+ + Beta D glucose 6 phosphate → 6-phospho-D-glucono-1,5-lactone + H+ + NADPH  (cytosol)
   Genes: WP_037010620.1 or WP_037014832.1

Genes: WP_037014828.1, WP_037014859.1, WP_037018983.1, WP_037010620.1, WP_037014832.1, WP_037018137.1, WP_037010623.1, WP_037010141.1, WP_037014830.1, WP_037019180.1, WP_037016182.1, WP_037009277.1, WP_052075277.1, WP_037018962.1, WP_081955423.1, WP_037010457.1, WP_037010458.1